# Pentose and glucuronate interconversions - Pseudobacter ginsenosidimutans
KEGG pathway pgo00040
Organism: Pseudobacter ginsenosidimutans (Prokaryotes > Bacteria > Bacteroidota > Pseudobacter)
Derived from the reference map by orthology, which does not show that the pathway is active here.
Class: Metabolism > Carbohydrate metabolism

Galacturonate degradation, bacteria, galacturonate => pyruvate + glyceraldehyde-3P (module M00631, complete in this genome):
Step 1: D-Galacturonate <=> D-Tagaturonate (R01983, EC 5.3.1.12). Catalysed by glucuronate isomerase: uxaC (FSB84_14230).
Step 2: D-Tagaturonate => D-Altronate. D-Altronate + NAD+ <=> D-Tagaturonate + NADH + H+ (R02555, EC 1.1.1.58). Catalysed by tagaturonate reductase: FSB84_14225, FSB84_17450.
Step 3: D-Altronate => 2-Dehydro-3-deoxy-D-gluconate. D-Altronate <=> 2-Dehydro-3-deoxy-D-gluconate + H2O (R01540, EC 4.2.1.7). Catalysed by altronate hydrolase: FSB84_17455, FSB84_17735.
Step 4: 2-Dehydro-3-deoxy-D-gluconate <=> 2-Dehydro-3-deoxy-6-phospho-D-gluconate. ATP + 2-Dehydro-3-deoxy-D-gluconate <=> ADP + 2-Dehydro-3-deoxy-6-phospho-D-gluconate (R01541, EC 2.7.1.45). Catalysed by 2-dehydro-3-deoxygluconokinase: FSB84_07165, FSB84_14245.
Step 5: 2-Dehydro-3-deoxy-6-phospho-D-gluconate <=> Pyruvate + D-Glyceraldehyde 3-phosphate. 2-Dehydro-3-deoxy-6-phospho-D-gluconate <=> D-Glyceraldehyde 3-phosphate + Pyruvate (R05605, EC 4.1.2.14). Catalysed by 2-dehydro-3-deoxyphosphogluconate aldolase / (4S)-4-hydroxy-2-oxoglutarate aldolase: FSB84_14250.

Further reactions:
  UDP-glucose <=> UDP-glucuronate. UDP-glucose + H2O + 2 NAD+ <=> UDP-glucuronate + 2 NADH + 2 H+ (R00286, EC 1.1.1.22). Catalysed by UDPglucose 6-dehydrogenase: FSB84_00940.
  beta-D-Glucuronoside => D-Glucuronate. H2O + beta-D-Glucuronoside <=> D-Glucuronate + Alcohol (R01478, EC 3.2.1.31). Catalysed by beta-glucuronidase: FSB84_16380.
  D-Xylulose <=> D-Xylulose 5-phosphate. ATP + D-Xylulose <=> ADP + D-Xylulose 5-phosphate (R01639, EC 2.7.1.17). Catalysed by xylulokinase: FSB84_02385.
  Pectin => Pectate. Pectin + n H2O <=> n Methanol + Pectate (R02362, EC 3.1.1.11). Catalysed by pectinesterase: FSB84_00200, FSB84_17435.
  D-Glucuronate <=> D-Fructuronate (R01482, EC 5.3.1.12). Catalysed by glucuronate isomerase: uxaC.
  D-Mannonate <=> 2-Dehydro-3-deoxy-D-gluconate. D-Mannonate <=> 2-Dehydro-3-deoxy-D-gluconate + H2O (R05606, EC 4.2.1.8). Catalysed by mannonate dehydratase: uxuA (FSB84_02370), FSB84_13180, uxuA (FSB84_17740).
  2-Dehydro-3-deoxy-D-xylonate => 2,5-Dioxopentanoate. 2-Dehydro-3-deoxy-D-xylonate <=> 2,5-Dioxopentanoate + H2O (R09186, EC 4.2.1.141). Catalysed by 2-dehydro-3-deoxy-D-arabinonate dehydratase: FSB84_27240.
  2,5-Dioxopentanoate => 2-Oxoglutarate. 2,5-Dioxopentanoate + NADP+ + H2O <=> 2-Oxoglutarate + NADPH + H+ (R00264, EC 1.2.1.26). Catalysed by 2,5-dioxopentanoate dehydrogenase: FSB84_23700, FSB84_27230.
  D-Xylose <=> D-Xylulose (R01432, EC 5.3.1.5). Catalysed by xylose isomerase: xylA (FSB84_02380).
  5-Dehydro-4-deoxy-D-glucuronate <=> (4S)-4,6-Dihydroxy-2,5-dioxohexanoate (R04383, EC 5.3.1.17). Catalysed by 4-deoxy-L-threo-5-hexosulose-uronate ketol-isomerase: kduI (FSB84_14240).
  4-Deoxy-L-threo-hex-4-enopyranuronate <=> 5-Dehydro-4-deoxy-D-glucuronate (R13196, EC 4.2.99.25). Catalysed by unsaturated pyranuronate lyase: FSB84_21280.
  2-Dehydro-3-deoxy-D-gluconate <=> (4S)-4,6-Dihydroxy-2,5-dioxohexanoate. 2-Dehydro-3-deoxy-D-gluconate + NAD+ <=> (4S)-4,6-Dihydroxy-2,5-dioxohexanoate + NADH + H+ (R01542, EC 1.1.1.127). Catalysed by 2-dehydro-3-deoxy-D-gluconate 5-dehydrogenase: FSB84_14235.
  D-Ribulose 5-phosphate <=> D-Xylulose 5-phosphate (R01529, EC 5.1.3.1). Catalysed by ribulose-phosphate 3-epimerase: FSB84_28715.
  D-Arabinose <=> D-Ribulose (R01577, EC 5.3.1.3). Catalysed by L-fucose/D-arabinose isomerase: FSB84_13225.
  D-Ribulose <=> D-Ribulose 5-phosphate. ATP + D-Ribulose <=> ADP + D-Ribulose 5-phosphate (R01526, EC 2.7.1.16, 2.7.1.47). Catalysed by L-ribulokinase: FSB84_13210, FSB84_27080; D-ribulokinase: FSB84_07385.
  L-Arabinose <=> L-Ribulose (R01761, EC 5.3.1.4). Catalysed by L-arabinose isomerase: araA (FSB84_27070).
  L-Ribulose <=> L-Ribulose 5-phosphate. ATP + L-Ribulose <=> ADP + L-Ribulose 5-phosphate (R02439, EC 2.7.1.16). Catalysed by L-ribulokinase: FSB84_13210, FSB84_27080.

Modules complete in this genome:
  Galacturonate degradation, bacteria, galacturonate => pyruvate + glyceraldehyde-3P (M00631)
